Pathway: Sphingolipid signaling pathway - Phocoena sinus (vaquita)
KEGG pathway psiu04071
Organism: Phocoena sinus (vaquita) (Eukaryotes > Animals > Mammals > Artiodactyla)
Derived from the reference map by orthology, which does not show that the pathway is active here.
Class: Environmental Information Processing > Signal transduction

Sphingomyelin (SM) and its metabolic products are now known to have second messenger functions in a variety of cellular signaling pathways. Particularly, the sphingolipid metabolites, ceramide (Cer) and sphingosine-1-phosphate (S1P), have emerged as a new class of potent bioactive molecules. Ceramide can be generated de novo or by hydrolysis of membrane sphingomyelin by sphingomyelinase (SMase). Ceramide is subsequently metabolized by ceramidase to generate sphingosine (Sph) which in turn produces S1P through phosphorylation by sphingosine kinases 1 and 2 (SphK1, 2). Both ceramide and S1P regulate cellular responses to stress, with generally opposing effects. S1P functions as a growth and survival factor, acting as a ligand for a family of G protein-coupled receptors, whereas ceramide activates intrinsic and extrinsic apoptotic pathways through receptor-independent mechanisms.

## Interactions and regulation (reference wiring, genes placed by orthology)
  TNF activates TNFRSF1A.
  TNFRSF1A activates NSMAF.
  NSMAF activates SMPD2.
  Peroxynitrite indirectly activates SMPD1.
  Adenosine activates ADORA1/BDKRB2/OPRD1.
  ADORA1/BDKRB2/OPRD1 activates GNAI3/GNAI1/GNAI2.
  GNAI3/GNAI1/GNAI2 activates PLCB1 group (PLCB1, PLCB4, PLCB2, PLCB3).
  PLCB1 group indirectly activates PRKCE.
  PRKCE activates SPHK2/SPHK1.
  FCER1A/FCER1G/116758492 [MS4A2] binds FYN.
  FYN activates GAB2.
  GAB2 activates PIK3CD group (PIK3CD, PIK3CB, PIK3CA, PIK3R1, PIK3R2, 116742613 [PIK3R1_2_3]).
  PIK3CD group activates Phosphatidylinositol-3,4,5-trisphosphate.
  Phosphatidylinositol-3,4,5-trisphosphate activates PLD2/PLD1.
  PLD2/PLD1 activates SPHK2/SPHK1.
  TRAF2 indirectly activates SPHK2/SPHK1.
  N-Acylsphingosine activates CTSD, MAP3K5, PRKCZ and PPP2CB group (PPP2CB, PPP2CA, PPP2R1A, PPP2R1B, PPP2R2D, PPP2R2B, PPP2R2C, PPP2R2A, PPP2R3B, PPP2R3C, PPP2R3A, PPP2R5C, PPP2R5E, PPP2R5A, PPP2R5B, PPP2R5D, 116746197 [PPP2R2]).
  MAP3K5 activates MAPK8/MAPK9/MAPK10 and MAPK12 group (MAPK12, MAPK11, MAPK13, MAPK14).
  MAPK12 group indirectly activates BAX.
  MAPK12 group inhibits AKT2/AKT1/AKT3.
  AKT2/AKT1/AKT3 activates BCL2.
  BCL2 binds TP53.
  MAPK8/MAPK9/MAPK10 indirectly activates BAX.
  CTSD indirectly activates BID.
  BID activates BAX.
  PRKCZ inhibits AKT2/AKT1/AKT3.
  PPP2CB group inhibits AKT2/AKT1/AKT3 and BCL2 by dephosphorylation.
  KNG1 activates ADORA1/BDKRB2/OPRD1.
  MAPK1/MAPK3 activates SPHK2/SPHK1.
  Sphingosine 1-phosphate activates S1PR1, S1PR2, S1PR3, S1PR4 and S1PR5.
  S1PR2 activates GNAI3/GNAI1/GNAI2, GNAQ and GNA12/GNA13.
  GNAI3/GNAI1/GNAI2 activates HRAS group (HRAS, KRAS, NRAS, 116751649 [HRAS]) and PIK3CD group.
  HRAS group activates RAF1.
  RAF1 activates MAP2K1/MAP2K2 by phosphorylation.
  MAP2K1/MAP2K2 activates MAPK1/MAPK3 by phosphorylation.
  PIK3CD group activates RAC1 group (RAC1, RAC2, RAC3, 116761737 [RAC1]).
  Phosphatidylinositol-3,4,5-trisphosphate activates PDPK1.
  PDPK1 activates AKT2/AKT1/AKT3.
  AKT2/AKT1/AKT3 activates NOS3 by phosphorylation.
  NOS3 activates Nitric oxide.
  PLCB1 group activates D-myo-Inositol 1,4,5-trisphosphate and Diacylglycerol.
  Diacylglycerol activates PRKCA/PRKCB/PRKCG.
  GNAQ activates PLCB1 group.
  GNA12/GNA13 activates RHOA.
  RHOA activates ROCK1/ROCK2.
  ROCK1/ROCK2 activates PTEN and NFKB1/RELA.
  S1PR1 activates GNAI3/GNAI1/GNAI2.
  S1PR5 activates GNAI3/GNAI1/GNAI2 and GNA12/GNA13.
  S1PR3 activates GNAI3/GNAI1/GNAI2, GNAQ and GNA12/GNA13.
  S1PR4 activates GNAI3/GNAI1/GNAI2 and GNA12/GNA13.

## Genes
  MAPK1 (116738910): mitogen-activated protein kinase 1 [K04371; EC 2.7.11.24]
  BCL2 (116738931): apoptosis regulator Bcl-2 isoform X1 [K02161]
  NRAS (116739088): GTPase NRas [K07828]
  SPTLC3 (116739486): serine palmitoyltransferase 3 isoform X1 [K00654; EC 2.3.1.50]
  PRKCB (116739537): protein kinase C beta type isoform X1 [K19662; EC 2.7.11.13]
  RAC1 (116739565): ras-related C3 botulinum toxin substrate 1 [K04392]
  PDPK1 (116739722): 3-phosphoinositide-dependent protein kinase 1 [K06276; EC 2.7.11.1]
  GNA12 (116739840): guanine nucleotide-binding protein subunit alpha-12 [K04346]
  ABCC1 (116739899): multidrug resistance-associated protein 1 isoform X1 [K05665; EC 7.6.2.3]
  MAPK3 (116740620): mitogen-activated protein kinase 3 isoform X1 [K04371; EC 2.7.11.24]
  PLCB1 (116740640): LOW QUALITY PROTEIN: 1-phosphatidylinositol 4,5-bisphosphate phosphodiesterase beta-1 [K05858; EC 3.1.4.11]
  PLCB4 (116740954): 1-phosphatidylinositol 4,5-bisphosphate phosphodiesterase beta-4 [K05858; EC 3.1.4.11]
  SGPL1 (116741252): sphingosine-1-phosphate lyase 1 [K01634; EC 4.1.2.27]
  MAPK8 (116741257): mitogen-activated protein kinase 8 isoform X1 [K04440; EC 2.7.11.24]
  PPP2R2D (116741434): serine/threonine-protein phosphatase 2A 55 kDa regulatory subunit B delta isoform isoform X1 [K04354]
  SGMS1 (116741663): phosphatidylcholine:ceramide cholinephosphotransferase 1 [K04714; EC 2.7.8.27, 2.7.8.48, 3.1.4.62]
  ADORA1 (116741695): adenosine receptor A1 [K04265]
  PTEN (116741761): phosphatidylinositol 3,4,5-trisphosphate 3-phosphatase and dual-specificity protein phosphatase PTEN [K01110; EC 3.1.3.16, 3.1.3.48, 3.1.3.67]
  ASAH2 (116742049): neutral ceramidase isoform X1 [K12349; EC 3.5.1.23]
  NSMAF (116742173): LOW QUALITY PROTEIN: protein FAN [K18953]
  116742613: phosphoinositide-3-kinase regulatory subunit alpha/beta/delta [K02649]
  AKT2 (116743673): RAC-beta serine/threonine-protein kinase [K04456; EC 2.7.11.1]
  PRKCG (116743766): protein kinase C gamma type [K19663; EC 2.7.11.13]
  PPP2R1A (116743774): serine/threonine-protein phosphatase 2A 65 kDa regulatory subunit A alpha isoform isoform X1 [K03456]
  SPHK2 (116743941): sphingosine kinase 2 isoform X1 [K04718; EC 2.7.1.91]
  BAX (116744670): apoptosis regulator BAX isoform X1 [K02159]
  GNA13 (116745371): guanine nucleotide-binding protein subunit alpha-13 [K04639]
  PRKCA (116745476): protein kinase C alpha type [K02677; EC 2.7.11.13]
  TP53 (116745739): cellular tumor antigen p53 [K04451]
  RAC3 (116745822): ras-related C3 botulinum toxin substrate 3 isoform X1 [K07861]
  SPHK1 (116746005): sphingosine kinase 1 isoform X1 [K04718; EC 2.7.1.91]
  BDKRB2 (116746141): B2 bradykinin receptor [K03916]
  116746197: LOW QUALITY PROTEIN: serine/threonine-protein phosphatase 2A 55 kDa regulatory subunit B beta isoform-like [K04354]
  PLD2 (116746315): phospholipase D2 isoform X1 [K01115; EC 3.1.4.4]
  PPP2CB (116746674): serine/threonine-protein phosphatase 2A catalytic subunit beta isoform [K04382; EC 3.1.3.16]
  ASAH1 (116746719): acid ceramidase isoform X1 [K12348; EC 3.5.1.23]
  PPP2R5C (116746995): serine/threonine-protein phosphatase 2A 56 kDa regulatory subunit gamma isoform isoform X1 [K11584]
  MAP2K1 (116747589): LOW QUALITY PROTEIN: dual specificity mitogen-activated protein kinase kinase 1 [K04368; EC 2.7.12.2]
  PPP2R3B (116747993): serine/threonine-protein phosphatase 2A regulatory subunit B'' subunit beta isoform X1 [K11583]
  DEGS2 (116748468): sphingolipid delta(4)-desaturase/C4-monooxygenase DES2 [K04712; EC 1.14.19.17, 1.14.18.5]
  PPP2R3C (116748480): serine/threonine-protein phosphatase 2A regulatory subunit B'' subunit gamma isoform X1 [K11583]
  PPP2R5E (116748702): LOW QUALITY PROTEIN: serine/threonine-protein phosphatase 2A 56 kDa regulatory subunit epsilon isoform [K11584]
  SPTLC2 (116748709): serine palmitoyltransferase 2 isoform X1 [K00654; EC 2.3.1.50]
  AKT1 (116748950): RAC-alpha serine/threonine-protein kinase isoform X1 [K04456; EC 2.7.11.1]
  PLCB2 (116749106): 1-phosphatidylinositol 4,5-bisphosphate phosphodiesterase beta-2 isoform X1 [K05858; EC 3.1.4.11]
  CERS3 (116749338): ceramide synthase 3 [K24622; EC 2.3.1.297, 2.3.1.298]
  SPTSSA (116749707): serine palmitoyltransferase small subunit A [K26384]
  SGPP1 (116749890): sphingosine-1-phosphate phosphatase 1 [K04716; EC 3.1.3.114]
  GNAI3 (116749946): guanine nucleotide-binding protein G(i) subunit alpha [K04630]
  CERS1 (116750406): ceramide synthase 1 [K04710; EC 2.3.1.299]
  PIK3R1 (116750604): phosphatidylinositol 3-kinase regulatory subunit alpha isoform X1 [K02649]
  PPP2CA (116750919): serine/threonine-protein phosphatase 2A catalytic subunit alpha isoform [K04382; EC 3.1.3.16]
  S1PR4 (116751181): sphingosine 1-phosphate receptor 4 [K04293]
  MAP2K2 (116751189): dual specificity mitogen-activated protein kinase kinase 2 [K04369; EC 2.7.12.2]
  PPP2R5A (116751199): serine/threonine-protein phosphatase 2A 56 kDa regulatory subunit alpha isoform [K11584]
  S1PR5 (116751264): sphingosine 1-phosphate receptor 5 [K04295]
  PIK3CD (116751286): phosphatidylinositol 4,5-bisphosphate 3-kinase catalytic subunit delta isoform isoform X1 [K00922; EC 2.7.1.153]
  MAPK9 (116751302): mitogen-activated protein kinase 9 isoform X1 [K04440; EC 2.7.11.24]
  CERS4 (116751347): ceramide synthase 4 [K24621; EC 2.3.1.297]
  116751649: uncharacterized protein LOC116751649 [K02833]
  PIK3R2 (116751944): phosphatidylinositol 3-kinase regulatory subunit beta [K02649]
  PPP2R2B (116752026): serine/threonine-protein phosphatase 2A 55 kDa regulatory subunit B beta isoform isoform X1 [K04354]
  CERS2 (116752069): ceramide synthase 2 [K24621; EC 2.3.1.297]
  S1PR2 (116752242): sphingosine 1-phosphate receptor 2 [K04292]
  ACER1 (116752318): alkaline ceramidase 1 [K01441; EC 3.5.1.23]
  116752560: serine palmitoyltransferase small subunit [K26384]
  PRKCZ (116752778): protein kinase C zeta type isoform X1 [K18952; EC 2.7.11.13]
  PIK3CB (116752953): phosphatidylinositol 4,5-bisphosphate 3-kinase catalytic subunit beta isoform isoform X1 [K00922; EC 2.7.1.153]
  PIK3CA (116752990): phosphatidylinositol 4,5-bisphosphate 3-kinase catalytic subunit alpha isoform [K00922; EC 2.7.1.153]
  PPP2R3A (116753268): serine/threonine-protein phosphatase 2A regulatory subunit B'' subunit alpha [K11583]
  PLD1 (116753650): phospholipase D1 isoform X1 [K01115; EC 3.1.4.4]
  KNG1 (116753679): kininogen-1 isoform X1 [K03898]
  NFKB1 (116754222): nuclear factor NF-kappa-B p105 subunit isoform X1 [K02580]
  SGMS2 (116754399): phosphatidylcholine:ceramide cholinephosphotransferase 2 isoform X1 [K04714; EC 2.7.8.27, 2.7.8.48, 3.1.4.62]
  MAPK10 (116754735): mitogen-activated protein kinase 10 isoform X1 [K04440; EC 2.7.11.24]
  PPP2R2C (116754762): protein phosphatase 2, regulatory subunit B, gamma isoform X1 [K04354]
  FCER1G (116754885): high affinity immunoglobulin epsilon receptor subunit gamma [K07983]
  TRAF2 (116755387): TNF receptor-associated factor 2 [K03173; EC 2.3.2.27]
  GNAQ (116755414): guanine nucleotide-binding protein G(q) subunit alpha [K04634]
  PPP2R2A (116755706): serine/threonine-protein phosphatase 2A 55 kDa regulatory subunit B alpha isoform isoform X1 [K04354]
  SPTLC1 (116755775): serine palmitoyltransferase 1 [K00654; EC 2.3.1.50]
  S1PR3 (116756029): sphingosine 1-phosphate receptor 3 isoform X1 [K04290]
  ACER2 (116756125): alkaline ceramidase 2 [K01441; EC 3.5.1.23]
  CERS6 (116756288): ceramide synthase 6 isoform X1 [K23727; EC 2.3.1.291]
  SGPP2 (116756572): sphingosine-1-phosphate phosphatase 2 [K04717; EC 3.1.3.114]
  PPP2R1B (116757415): serine/threonine-protein phosphatase 2A 65 kDa regulatory subunit A beta isoform isoform X1 [K03456]
  DEGS1 (116757512): sphingolipid delta(4)-desaturase DES1 isoform X1 [K04712; EC 1.14.19.17, 1.14.18.5]
  GAB2 (116757591): GRB2-associated-binding protein 2 [K08091]
  HRAS (116757893): GTPase HRas isoform X1 [K02833]
  CTSD (116758017): cathepsin D isoform X1 [K01379; EC 3.4.23.5]
  RELA (116758150): transcription factor p65 isoform X1 [K04735]
  PLCB3 (116758215): 1-phosphatidylinositol 4,5-bisphosphate phosphodiesterase beta-3 [K05858; EC 3.1.4.11]
  PPP2R5B (116758459): serine/threonine-protein phosphatase 2A 56 kDa regulatory subunit beta isoform isoform X1 [K11584]
  116758492: high affinity immunoglobulin epsilon receptor subunit beta [K08090]
  SMPD1 (116758540): sphingomyelin phosphodiesterase isoform X1 [K12350; EC 3.1.4.12]
  OPRD1 (116758988): delta-type opioid receptor [K04213]
  NOS3 (116759107): LOW QUALITY PROTEIN: nitric oxide synthase, endothelial [K13242; EC 1.14.13.39]
  GNAI1 (116759318): guanine nucleotide-binding protein G(i) subunit alpha-1 [K04630]
  FCER1A (116759518): high affinity immunoglobulin epsilon receptor subunit alpha isoform X1 [K08089]
  AKT3 (116759669): RAC-gamma serine/threonine-protein kinase isoform X1 [K04456; EC 2.7.11.1]
  RAC2 (116760236): ras-related C3 botulinum toxin substrate 2 isoform X1 [K07860]
  CERS5 (116760255): ceramide synthase 5 isoform X1 [K23727; EC 2.3.1.291]
  KRAS (116760326): GTPase KRas isoform X1 [K07827]
  TNFRSF1A (116760562): tumor necrosis factor receptor superfamily member 1A [K03158]
  MAPK12 (116760605): mitogen-activated protein kinase 12 isoform X1 [K04441; EC 2.7.11.24]
  MAPK11 (116760782): mitogen-activated protein kinase 11 isoform X1 [K04441; EC 2.7.11.24]
  BID (116761091): BH3-interacting domain death agonist isoform X1 [K04726]
  PPP2R5D (116761517): serine/threonine-protein phosphatase 2A 56 kDa regulatory subunit delta isoform isoform X1 [K11584]
  RAF1 (116761625): RAF proto-oncogene serine/threonine-protein kinase isoform X1 [K04366; EC 2.7.11.1]
  116761737: LOW QUALITY PROTEIN: ras-related C3 botulinum toxin substrate 1-like [K04392]
  GNAI2 (116761812): guanine nucleotide-binding protein G(i) subunit alpha-2 isoform X1 [K04630]
  TNF (116762489): tumor necrosis factor [K03156]
  MAPK13 (116762796): mitogen-activated protein kinase 13 isoform X1 [K04441; EC 2.7.11.24]
  MAPK14 (116762798): mitogen-activated protein kinase 14 isoform X1 [K04441; EC 2.7.11.24]
  RHOA (116762804): transforming protein RhoA isoform X1 [K04513]
  S1PR1 (116763398): sphingosine 1-phosphate receptor 1 isoform X1 [K04288]
  MAP3K5 (116763459): mitogen-activated protein kinase kinase kinase 5 isoform X1 [K04426; EC 2.7.11.25]
  SMPD2 (116763524): sphingomyelin phosphodiesterase 2 [K12351; EC 3.1.4.12]
  FYN (116763801): tyrosine-protein kinase Fyn isoform X1 [K05703; EC 2.7.10.2]
  PRKCE (116764149): protein kinase C epsilon type isoform X1 [K18050; EC 2.7.11.13]
  ROCK2 (116764174): rho-associated protein kinase 2 [K17388; EC 2.7.11.39]
  ROCK1 (116765160): rho-associated protein kinase 1 isoform X1 [K04514; EC 2.7.11.39]

## Compounds on the reference map, across all species
L-Serine; Palmitoyl-CoA; Diacylglycerol; N-Acylsphingosine; Adenosine; Sphingosine; Ethanolamine phosphate; Nitric oxide; Sphingomyelin; Sphinganine; D-myo-Inositol 1,4,5-trisphosphate; Phosphatidylinositol-3,4,5-trisphosphate; Sphingosine 1-phosphate; Dihydroceramide; Peroxynitrite

## Related pathways
  Sphingolipid metabolism; MAPK signaling pathway; Lysosome; PI3K-Akt signaling pathway
